Pathway: Ubiquinone and other terpenoid-quinone biosynthesis - Microvirga thermotolerans
KEGG pathway mico00130
Organism: Microvirga thermotolerans (Prokaryotes > Bacteria > Alphaproteobacteria > Microvirga)
Derived from the reference map by orthology, which does not show that the pathway is active here.
Class: Metabolism > Metabolism of cofactors and vitamins

Ubiquinone (UQ), also called coenzyme Q, and plastoquinone (PQ) are electron carriers in oxidative phosphorylation and photosynthesis, respectively. The quinoid nucleus of ubiquinone is derived from the shikimate pathway; 4-hydroxybenzoate is directly formed from chorismate in bacteria, while it can be formed from either chorismate or tyrosine in yeast. The following biosynthesis of terpenoid moiety involves reactions of prenylation, decarboxylation, and three hydroxylations alternating with three methylations. The order of these reactions are somewhat different between bacteria and yeast. Phylloquinone (vitamin K1), menaquinone (vitamin K2), and tocopherol (vitamin E) are fat-soluble vitamins. Phylloquinone is a compound present in all photosynthetic plants serving as a cofactor for photosystem I-mediated electron transport. Menaquinone is an obligatory component of the electron-transfer pathway in bacteria.

[Ubiquinone biosynthesis, prokaryotes, chorismate (+ polyprenyl-PP) => ubiquinol (module M00117, partly present)]
(1) Chorismate <=> 4-Hydroxybenzoate. Reaction R01302. No gene is listed for this step.
(2) 4-Hydroxybenzoate + all-trans-Polyprenyl diphosphate => 4-Hydroxy-3-polyprenylbenzoate. all-trans-Polyprenyl diphosphate + 4-Hydroxybenzoate <=> 4-Hydroxy-3-polyprenylbenzoate + Diphosphate (R05000, EC 2.5.1.39). Catalysed by 4-hydroxybenzoate polyprenyltransferase: GDR74_05625.
(3) 4-Hydroxy-3-polyprenylbenzoate => 2-Polyprenylphenol. Reaction R04985. No gene is listed for this step.
(4) 2-Polyprenylphenol => 2-Polyprenyl-6-hydroxyphenol. Reaction R08768. No gene is listed for this step.
(5) 2-Polyprenyl-6-hydroxyphenol => 2-Polyprenyl-6-methoxyphenol. 2-Polyprenyl-6-hydroxyphenol + S-Adenosyl-L-methionine <=> 2-Polyprenyl-6-methoxyphenol + S-Adenosyl-L-homocysteine (R08769, EC 2.1.1.222). Catalysed by 2-polyprenyl-6-hydroxyphenyl methylase / 3-demethylubiquinone-9 3-methyltransferase: ubiG (GDR74_17170).
(6) 2-Polyprenyl-6-methoxyphenol => 2-Methoxy-6-all-trans-polyprenyl-1,4-benzoquinol. 2-Polyprenyl-6-methoxyphenol + Oxygen <=> 2-Methoxy-6-all-trans-polyprenyl-1,4-benzoquinol + H2O (R12658, EC 1.14.13.-). Catalysed by 2-octaprenyl-6-methoxyphenol hydroxylase: GDR74_01520, GDR74_09695.
(7) 2-Methoxy-6-all-trans-polyprenyl-1,4-benzoquinol => 5-Methoxy-2-methyl-3-(all-trans-polyprenyl)benzene-1,4-diol. S-Adenosyl-L-methionine + 2-Methoxy-6-all-trans-polyprenyl-1,4-benzoquinol <=> S-Adenosyl-L-homocysteine + 5-Methoxy-2-methyl-3-(all-trans-polyprenyl)benzene-1,4-diol (R09737, EC 2.1.1.201). Catalysed by demethylmenaquinone methyltransferase / 2-methoxy-6-polyprenyl-1,4-benzoquinol methylase: ubiE (GDR74_18030).
(8) 5-Methoxy-2-methyl-3-(all-trans-polyprenyl)benzene-1,4-diol => 3-Demethylubiquinol. Reaction R12067. No gene is listed for this step.
(9) 3-Demethylubiquinol => Ubiquinol. S-Adenosyl-L-methionine + 3-Demethylubiquinol <=> S-Adenosyl-L-homocysteine + Ubiquinol (R12657, EC 2.1.1.64). Catalysed by 2-polyprenyl-6-hydroxyphenyl methylase / 3-demethylubiquinone-9 3-methyltransferase: ubiG.

[Further reactions]
- Demethylmenaquinol => Menaquinol. Demethylmenaquinol + S-Adenosyl-L-methionine <=> Menaquinol + S-Adenosyl-L-homocysteine (R09736, EC 2.1.1.163). Catalysed by demethylmenaquinone methyltransferase / 2-methoxy-6-polyprenyl-1,4-benzoquinol methylase: ubiE.
- 3-(4-Hydroxyphenyl)pyruvate => Homogentisate. 3-(4-Hydroxyphenyl)pyruvate + Oxygen <=> Homogentisate + CO2 (R02521, EC 1.13.11.27). Catalysed by 4-hydroxyphenylpyruvate dioxygenase: hppD (GDR74_08065).
- 4-Hydroxybenzoyl-CoA => 4-Hydroxybenzoate. 4-Hydroxybenzoyl-CoA + H2O <=> 4-Hydroxybenzoate + CoA (R01301, EC 3.1.2.23). Catalysed by 4-hydroxybenzoyl-CoA thioesterase: GDR74_09785.
- 2-Polyprenyl-6-methoxyphenol + Oxygen <=> 2-Polyprenyl-6-methoxy-1,4-benzoquinone + H2O (R08773, EC 1.14.13.-). Catalysed by 2-octaprenyl-6-methoxyphenol hydroxylase: GDR74_01520, GDR74_09695.
- 2-Polyprenyl-6-methoxy-1,4-benzoquinone + S-Adenosyl-L-methionine <=> 2-Polyprenyl-3-methyl-6-methoxy-1,4-benzoquinone + S-Adenosyl-L-homocysteine (R08774). Catalysed by demethylmenaquinone methyltransferase / 2-methoxy-6-polyprenyl-1,4-benzoquinol methylase: ubiE.

[Compounds on the reference map, across all species]
L-Tyrosine; 4-Hydroxybenzoate; p-Coumaroyl-CoA; Chorismate; Geranyl diphosphate; Geranylgeranyl diphosphate; Ubiquinol; trans-Cinnamate; Homogentisate; 4-Coumarate; Menaquinone; Isochorismate; 3-(4-Hydroxyphenyl)pyruvate; Phylloquinone; alpha-Tocopherol; gamma-Tocopherol; 2-Succinylbenzoate; 4-Hydroxybenzoyl-CoA; 2-Succinylbenzoyl-CoA; Phylloquinol; 1,4-Dihydroxy-2-naphthoate; (R)-3-(4-Hydroxyphenyl)lactate; 4-(beta-D-Glucosyloxy)benzoate; all-trans-Nonaprenyl diphosphate; Phytyl diphosphate; 2-Polyprenylphenol; (1R,6R)-6-Hydroxy-2-succinylcyclohexa-2,4-diene-1-carboxylate; Menaquinol; all-trans-Polyprenyl diphosphate; 4-Hydroxy-3-polyprenylbenzoate; Vitamin K1 epoxide; Spirodilactone; Geranylhydroquinone; 2-Phytyl-1,4-naphthoquinone; delta-Tocopherol; beta-Tocopherol; alpha-Tocotrienol; beta-Tocotrienol; gamma-Tocotrienol; delta-Tocotrienol; 1,4-Dihydroxy-2-naphthoyl-CoA; 2-Methyl-6-phytylquinol; 2,3-Dimethyl-5-phytylquinol; 2-Succinyl-5-enolpyruvyl-6-hydroxy-3-cyclohexene-1-carboxylate; Plastoquinol-9; Futalosine; Dehypoxanthine futalosine; Cyclic dehypoxanthine futalosine; 1,4-Dihydroxy-6-naphthoate; Shikonin; 2-Polyprenyl-6-hydroxyphenol; 2-Polyprenyl-6-methoxyphenol; 3,4-Dihydroxy-5-polyprenylbenzoate; 3-Methoxy-4-hydroxy-5-polyprenylbenzoate; 2-Methyl-6-solanyl-1,4-benzoquinol; Geranyl-hydroxybenzoate; 3''-Hydroxy-geranylhydroquinone; Deoxyshikonin; Dihydroechinofuran; Dihydroshikonofuran; Demethylmenaquinol; 2-Methoxy-6-all-trans-polyprenyl-1,4-benzoquinol; 5-Methoxy-2-methyl-3-(all-trans-polyprenyl)benzene-1,4-diol; 2,3-Epoxymenaquinone; 6-Geranylgeranyl-2-methylbenzene-1,4-diol; 6-Geranylgeranyl-2,3-dimethylbenzene-1,4-diol; 3-[(1-Carboxyvinyl)oxy]benzoate; 6-Amino-6-deoxyfutalosine; Demethylphylloquinol; 3-Demethylubiquinol; 2-Carboxy-1,4-naphthoquinone

[Related pathways]
- Oxidative phosphorylation; Phenylalanine, tyrosine and tryptophan biosynthesis; Terpenoid backbone biosynthesis
